# Migut.C00446 targets

Organism: Mimulus guttatus
Source: PlantRegMap
Method: promoter motif matches that lie in conserved elements or pass the FunTFBS conservation filter

Targets with a functional binding site (FunTFBS) (32):
Migut.A00510 Migut.A00789 Migut.B00588 Migut.B00615 Migut.D00878 Migut.E01478 Migut.F01276 Migut.G00350 Migut.G00594 Migut.G00627 Migut.G01261 Migut.H00286 Migut.H00822 Migut.H00871 Migut.H01382 Migut.H01700 Migut.H01858 Migut.H02060 Migut.I00566 Migut.I00665 Migut.J00935 Migut.J01445 Migut.K00174 Migut.M00815 Migut.M01155
Migut.M01375 Migut.M01931 Migut.N00029 Migut.N01086 Migut.N01457 Migut.N01583 Migut.N01660

Targets with a motif in a conserved element (258):
Migut.H00370, Migut.B01075, Migut.A01060, Migut.F00247, Migut.C01093, Migut.L00414, Migut.I00121, Migut.H00864, Migut.J00606, Migut.N01276, Migut.B00702, Migut.H00628, Migut.C00542, Migut.G00140, Migut.F00690, Migut.N01528, Migut.N00129, Migut.H01205, Migut.I00959, Migut.B01692, Migut.M01553, Migut.M01857, Migut.A01051, Migut.N00457, Migut.L01625,
Migut.F01274, Migut.F01053, Migut.L02028, Migut.H00633, Migut.F01162, Migut.K01185, Migut.H00506, Migut.M00503, Migut.C00947, Migut.M00088, Migut.C00840, Migut.A01237, Migut.I00030, Migut.I00937, Migut.M01188, Migut.H00410, Migut.G00090, Migut.D01074, Migut.M00711, Migut.L01467, Migut.N00654, Migut.B01390, Migut.H01346, Migut.D02490, Migut.G00324,
Migut.L01015, Migut.D00308, Migut.N02619, Migut.F00334, Migut.J01845, Migut.D00795, Migut.N00848, Migut.D02455, Migut.E01192, Migut.F00779, Migut.N02423, Migut.A00485, Migut.M01329, Migut.K01381, Migut.D02242, Migut.N02398, Migut.J00376, Migut.L01071, Migut.M00089, Migut.C00778, Migut.J00034, Migut.M00864, Migut.H00576, Migut.J01865, Migut.L01185,
Migut.N01374, Migut.L01622, Migut.L01452, Migut.M01739, Migut.M01332, Migut.M01529, Migut.J00974, Migut.J01386, Migut.E00361, Migut.F00375, Migut.E00003, Migut.K00361, Migut.H02195, Migut.C00951, Migut.M00975, Migut.M01213, Migut.B00347, Migut.D02040, Migut.N02089, Migut.J00910, Migut.B00678, Migut.M01726, Migut.E00727, Migut.D00716, Migut.L00521,
Migut.F01240, Migut.D00641, Migut.A00035, Migut.N01042, Migut.C00155, Migut.A00095, Migut.H01859, Migut.F00250, Migut.D01400, Migut.H00863, Migut.N03163, Migut.E00310, Migut.L01545, Migut.J00536, Migut.B00755, Migut.J01472, Migut.F01540, Migut.H02072, Migut.H01267, Migut.B00079, Migut.L01380, Migut.D02022, Migut.H01103, Migut.K01272, Migut.M00149,
Migut.N01803, Migut.N00517, Migut.A00686, Migut.A00197, Migut.H01083, Migut.I00365, Migut.J01101, Migut.G00019, Migut.E00347, Migut.J00426, Migut.D01379, Migut.G00131, Migut.J00430, Migut.C01357, Migut.J01621, Migut.C00635, Migut.D00321, Migut.F01056, Migut.L01238, Migut.J00948, Migut.A00502, Migut.H00629, Migut.K01322, Migut.M00192, Migut.I00218,
Migut.D02080, Migut.N03175, Migut.I00999, Migut.C00420, Migut.K00721, Migut.C01203, Migut.D01391, Migut.F01065, Migut.B01797, Migut.A01221, Migut.J00651, Migut.H01579, Migut.D01150, Migut.N01464, Migut.N00049, Migut.F00435, Migut.H00982, Migut.G00088, Migut.J01698, Migut.F00407, Migut.N00177, Migut.L01743, Migut.B00521, Migut.I00942, Migut.A01228,
Migut.A00484, Migut.L01044, Migut.G00383, Migut.B01597, Migut.M00246, Migut.M00533, Migut.J00695, Migut.M01763, Migut.F00728, Migut.I00738, Migut.K00608, Migut.M00721, Migut.M00901, Migut.D01017, Migut.A00851, Migut.F00821, Migut.B00228, Migut.L01615, Migut.M00776, Migut.F01238, Migut.K00057, Migut.J01560, Migut.B00405, Migut.A00198, Migut.K00779,
Migut.E00729, Migut.A01025, Migut.G00572, Migut.C01258, Migut.B00198, Migut.D01144, Migut.C00854, Migut.N00901, Migut.D00127, Migut.L00109, Migut.C01358, Migut.C01110, Migut.F01266, Migut.L01616, Migut.A00141, Migut.I00656, Migut.A00086, Migut.C00087, Migut.K00053, Migut.B01270, Migut.N00300, Migut.E01577, Migut.I00363, Migut.C01310, Migut.L01667,
Migut.L01382, Migut.C01311, Migut.O00255, Migut.M01181, Migut.A00783, Migut.N01805, Migut.I00910, Migut.J00569, Migut.F00823, Migut.C00814, Migut.K00425, Migut.D00569, Migut.G00194, Migut.N03272, Migut.C00636, Migut.D00248, Migut.N02301, Migut.B01682, Migut.K01225, Migut.H00363, Migut.E01381, Migut.E00127, Migut.E01324, Migut.C00757, Migut.F00658,
Migut.I00079, Migut.M01618, Migut.K01200, Migut.F00751, Migut.N01284, Migut.J01301, Migut.I00553, Migut.F00969
